Organism: Stemphylium lycopersici. Proteins placed by automatic annotation (unreviewed entries).

Member: very-long-chain (3R)-3-hydroxyacyl-CoA dehydratase (EC 4.2.1.134). Genes: DDE83_007715 (A0A364MVC4), DDE83_002776 (A0A364N9L7)
  a very-long-chain (3R)-3-hydroxyacyl-CoA = a very-long-chain (2E)-enoyl-CoA + H2O [RHEA:45812]
Member: very-long-chain 3-oxoacyl-CoA reductase (EC 1.1.1.330). Genes: DDE83_002931 (A0A364N908)
  a very-long-chain (3R)-3-hydroxyacyl-CoA + NADP(+) = a very-long-chain 3-oxoacyl-CoA + NADPH + H(+) [RHEA:48680]

Pathway: fatty acid biosynthesis (lipid metabolism) in Stemphylium lycopersici.
